Organism: Secale cereale
Source: MapMan bin assignment (PLAZA 5.0)

Subgroup 1 (7):
GWHGASIY004006, GWHGASIY006289, GWHGASIY009132, GWHGASIY026672, GWHGASIY028706, GWHGASIY028846, GWHGASIY038938

Subgroup 2 (2):
GWHGASIY026672 GWHGASIY028706

Subgroup 3 (1):
GWHGASIY007944

K/HDEL-signature (3):
GWHGASIY004805, GWHGASIY036985, GWHGASIY036990

Membrane (3):
GWHGASIY012472, GWHGASIY039307, GWHGASIY040506

MapMan bin: Vesicle trafficking > Golgi-ER retrograde trafficking > protein cargo receptor activities
Identifier: 22.2.2
Parent bin: Vesicle trafficking > Golgi-ER retrograde trafficking
Child terms with annotated genes: Vesicle trafficking > Golgi-ER retrograde trafficking > protein cargo receptor activities > cargo receptor (ERV-A) (7); Vesicle trafficking > Golgi-ER retrograde trafficking > protein cargo receptor activities > cargo receptor (ERV-B) (2); Vesicle trafficking > Golgi-ER retrograde trafficking > protein cargo receptor activities > cargo receptor (PDI-C) (1); Vesicle trafficking > Golgi-ER retrograde trafficking > protein cargo receptor activities > K/HDEL-signature cargo receptor (ERD2) (3); Vesicle trafficking > Golgi-ER retrograde trafficking > protein cargo receptor activities > membrane protein cargo receptor (RER1) (3)
